LPS O-antigen biosynthesis in Sulfuricaulis limicola

Class: Bacterial outer membrane biogenesis. Proteins placed by automatic annotation (unreviewed entries).

Member: dTDP-4-dehydrorhamnose reductase (EC 1.1.1.133). Genes: SCL_1615 (A0A1B4XGH9)
  dTDP-beta-L-rhamnose + NADP(+) = dTDP-4-dehydro-beta-L-rhamnose + NADPH + H(+) [RHEA:21796]
